L-tryptophan biosynthesis in Nocardioides antri

Class: Amino-acid biosynthesis. Proteins placed by automatic annotation (unreviewed entries).

Sub-pathway: L-tryptophan from chorismate
Step 2 of 5: anthranilate phosphoribosyltransferase (EC 2.4.2.18). Genes: trpD (F0U47_01615, A0A5B1MAH9)
  N-(5-phospho-beta-D-ribosyl)anthranilate + diphosphate = 5-phospho-alpha-D-ribose 1-diphosphate + anthranilate [RHEA:11768]
Step 4 of 5: indole-3-glycerol-phosphate synthase (EC 4.1.1.48). Genes: trpC (F0U47_02145, A0A5B1M824)
  1-(2-carboxyphenylamino)-1-deoxy-D-ribulose 5-phosphate + H(+) = (1S,2R)-1-C-(indol-3-yl)glycerol 3-phosphate + CO2 + H2O [RHEA:23476]
Step 5 of 5: tryptophan synthase (EC 4.2.1.20). Genes: trpB (F0U47_02150, A0A5B1M7P8), trpA (F0U47_02155, A0A5B1M897)
  (1S,2R)-1-C-(indol-3-yl)glycerol 3-phosphate + L-serine = D-glyceraldehyde 3-phosphate + L-tryptophan + H2O [RHEA:10532]
